Organism: Neolewinella marina. Proteins placed by automatic annotation (unreviewed entries).

Sub-pathway: L-leucine from 3-methyl-2-oxobutanoate
Step 2 of 4: 3-isopropylmalate dehydratase (EC 4.2.1.33). Genes: leuC (CGL56_07160, A0A2G0CGX8), leuD (CGL56_07150, A0A2G0CH32)
  (2R,3S)-3-isopropylmalate = (2S)-2-isopropylmalate [RHEA:32287]
Step 3 of 4: 3-isopropylmalate dehydrogenase (EC 1.1.1.85). Genes: leuB (CGL56_07145, A0A2G0CGX4)
  (2R,3S)-3-isopropylmalate + NAD(+) = 4-methyl-2-oxopentanoate + CO2 + NADH [RHEA:32271]
Step 4 of 4: branched-chain-amino-acid transaminase (EC 2.6.1.42). Genes: CGL56_05660 (A0A2G0CGA4)
  L-leucine + 2-oxoglutarate = 4-methyl-2-oxopentanoate + L-glutamate [RHEA:18321]
  L-valine + 2-oxoglutarate = 3-methyl-2-oxobutanoate + L-glutamate [RHEA:24813]
  L-isoleucine + 2-oxoglutarate = (S)-3-methyl-2-oxopentanoate + L-glutamate [RHEA:24801]

Pathway: L-leucine biosynthesis (amino-acid biosynthesis) in Neolewinella marina.
